MapMan bin: Vesicle trafficking > post-Golgi trafficking > vesicle tethering > GARP/EARP complexes > component VPS52/POK
Species: Arabidopsis thaliana
Database: MapMan bin assignment (PLAZA 5.0)
Identifier: 22.3.4.8.2
Parent bin: Vesicle trafficking > post-Golgi trafficking > vesicle tethering > GARP/EARP complexes

Genes assigned to this bin (2):
- AT1G71300 (Vps52 / Sac2 family)
- POK (Vps52 / Sac2 family)
